Vesicle trafficking > post-Golgi trafficking > clathrin coated vesicle (CCV) machinery > CCV accessory factor activities > adaptor protein (ECA1/2)
Musa acuminata, MapMan bin assignment (PLAZA 5.0)

Identifier: 22.3.1.8.2
Parent bin: Vesicle trafficking > post-Golgi trafficking > clathrin coated vesicle (CCV) machinery > CCV accessory factor activities

Genes assigned to this bin (7):
Ma01_g09040 Ma03_g05250 Ma04_g13400 Ma04_g27300 Ma06_g19910 Ma07_g05070 Ma09_g22400
